MapMan bin: Protein biosynthesis > organelle machinery > translation termination
Species: Triticum aestivum
Database: MapMan bin assignment (PLAZA 5.0)
Identifier: 17.7.5
Parent bin: Protein biosynthesis > organelle machinery
Child terms with annotated genes: Protein biosynthesis > organelle machinery > translation termination > peptide chain release factor (PrfA) (6); Protein biosynthesis > organelle machinery > translation termination > peptide chain release factor (PrfB) (9); Protein biosynthesis > organelle machinery > translation termination > ribosome recycling factor (RRF) (6)

Protein biosynthesis > organelle machinery > translation termination > peptide chain release factor (PrfA) (6):
LOC123180343 LOC123190404 LOC123096887 LOC123110836 LOC123176461 LOC123086193

Protein biosynthesis > organelle machinery > translation termination > peptide chain release factor (PrfB) (9):
LOC123044601, LOC123052476, LOC123053479, LOC123085659, LOC123092368, LOC123097685, LOC123130380, LOC123181827, LOC123188361

Protein biosynthesis > organelle machinery > translation termination > ribosome recycling factor (RRF) (6):
- LOC123044486 (ribosome-recycling factor, chloroplastic)
- LOC123045857 (ribosome-recycling factor)
- LOC123052350 (ribosome-recycling factor, chloroplastic)
- LOC123053730 (ribosome-recycling factor)
- LOC123188195 (ribosome-recycling factor, chloroplastic)
- LOC123189609 (ribosome-recycling factor)
